Heparan sulfate biosynthesis in Lanius ludovicianus

Class: Glycan metabolism. Proteins placed by automatic annotation (unreviewed entries).

Member: [heparan sulfate]-glucosamine N-sulfotransferase (EC 2.8.2.8). Genes: Ndst1 (LANLUD_R01591, A0A7K5SG94)
  alpha-D-glucosaminyl-[heparan sulfate](n) + 3'-phosphoadenylyl sulfate = N-sulfo-alpha-D-glucosaminyl-[heparan sulfate](n) + adenosine 3',5'-bisphosphate + 2 H(+) [RHEA:21980]
Member: protein xylosyltransferase (EC 2.4.2.26). Genes: Xylt1 (LANLUD_R11545, A0A7K5RP90), Xylt2 (LANLUD_R01748, A0A7K5SDW3)
  L-seryl-[protein] + UDP-alpha-D-xylose = 3-O-(beta-D-xylosyl)-L-seryl-[protein] + UDP + H(+) [RHEA:50192]
Other members. Genes: Ndst4 (LANLUD_R09609, A0A7K5RNF2), Ndst2 (LANLUD_R01740, A0A7K5RZR0), Ndst3 (LANLUD_R03764, A0A7K5SD58)
